One subsystem of EMBL GEMs Adhaeribacter aquaticus DSM 16391, a genome-scale metabolic model of Adhaeribacter aquaticus DSM 16391: 5 reactions and 5 genes.
The model file names no subsystems; reactions are grouped by the subsystem or pathway that their identifiers have in BiGG, VMH, KEGG or MetaCyc, so a group may be only a fragment of its pathway.

- H2O + NAD+ + Propanal → 2 H+ + NADH + Propionate (n-C3:0) in the cytosol. Aldehyde dehydrogenase  propanal  NAD, encoded by WP_026464335.1.
- ATP + D Gluconate → 6-Phospho-D-gluconate + ADP + H+ in the cytosol. Gluconokinase (EC 2.7.1.12), encoded by WP_026463580.1.
- 3 H2O + Alpha L Arabinan → 3 L-Arabinose in the extracellular space. Alpha N arabinofuranosidase, encoded by WP_026463541.1.
- 2 H2O + Dextrin → 2 D-Glucose in the cytosol. Maltodextrin glucosidase  dextrin, encoded by WP_026464970.1.
- Beta D glucose 6 phosphate ⇌ Beta D Glucose 1 phosphate in the cytosol. B phosphoglucomutase (EC 5.4.2.6), encoded by WP_026461555.1.

Genes: WP_026464335.1, WP_026463580.1, WP_026463541.1, WP_026464970.1, WP_026461555.1

Subsystem: Carbohydrates and related molecules